Chorismate biosynthesis in Chryseobacterium hagamense

Class: Metabolic intermediate biosynthesis. Proteins placed by automatic annotation (unreviewed entries).

Sub-pathway: chorismate from D-erythrose 4-phosphate and phosphoenolpyruvate
Step 3 of 7: 3-dehydroquinate dehydratase (EC 4.2.1.10). Genes: aroQ (CHA01nite_07190, A0A511YIF4)
  3-dehydroquinate = 3-dehydroshikimate + H2O [RHEA:21096]
Step 5 of 7: shikimate kinase (EC 2.7.1.71). Genes: aroK (CHA01nite_28060, A0A511YPF8)
  shikimate + ATP = 3-phosphoshikimate + ADP + H(+) [RHEA:13121]
Step 6 of 7: 3-phosphoshikimate 1-carboxyvinyltransferase (EC 2.5.1.19). Genes: aroA (CHA01nite_31940, A0A511YQI0)
  3-phosphoshikimate + phosphoenolpyruvate = 5-O-(1-carboxyvinyl)-3-phosphoshikimate + phosphate [RHEA:21256]
Step 7 of 7: chorismate synthase (EC 4.2.3.5). Genes: aroC (CHA01nite_16680, A0A511YL50)
  5-O-(1-carboxyvinyl)-3-phosphoshikimate = chorismate + phosphate [RHEA:21020]
